L-lysine biosynthesis via AAA pathway in Collybiopsis confluens

Class: Amino-acid biosynthesis. Proteins placed by automatic annotation (unreviewed entries).

Sub-pathway: L-alpha-aminoadipate from 2-oxoglutarate
Step 1 of 5: homocitrate synthase (EC 2.3.3.14). Genes: D9757_001519 (A0A8H5HZY2)
  acetyl-CoA + 2-oxoglutarate + H2O = (2R)-homocitrate + CoA + H(+) [RHEA:12929]
Step 3 of 5: homoaconitate hydratase (EC 4.2.1.36). Genes: D9757_008639 (A0A8H5H4P2)
  (2R,3S)-homoisocitrate = cis-homoaconitate + H2O [RHEA:15485]

Sub-pathway: L-lysine from L-alpha-aminoadipate (fungal route)
Step 1 of 3: L-2-aminoadipate reductase (EC 1.2.1.95); L-aminoadipate-semialdehyde dehydrogenase (EC 1.2.1.31). Genes: D9757_003872 (A0A8H5MDL3)
  (S)-2-amino-6-oxohexanoate + AMP + diphosphate + NADP(+) = L-2-aminoadipate + NADPH + ATP + H(+) [RHEA:46936]
  (S)-2-amino-6-oxohexanoate + NADP(+) + H2O = L-2-aminoadipate + NADPH + 2 H(+) [RHEA:12304]
  (S)-2-amino-6-oxohexanoate + NAD(+) + H2O = L-2-aminoadipate + NADH + 2 H(+) [RHEA:12308]
Step 3 of 3: saccharopine dehydrogenase (NAD(+), L-lysine-forming) (EC 1.5.1.7). Genes: D9757_006357 (A0A8H5HGT8)
  L-saccharopine + NAD(+) + H2O = L-lysine + 2-oxoglutarate + NADH + H(+) [RHEA:12440]
